Organism: Brachypodium distachyon
Source: MapMan bin assignment (PLAZA 5.0)

Genes assigned to this bin (5):
- LOC100844840 (cold-responsive protein kinase 1)
- LOC100822755 (cold-responsive protein kinase 1)
- LOC100839675 (cold-responsive protein kinase 1)
- LOC100834246 (cold-responsive protein kinase 1)
- LOC100840649 (cold-responsive protein kinase 1)

MapMan bin: External stimuli response > temperature > cold response > cold-responsive protein kinase (CRPK)
Identifier: 26.4.3.3
Parent bin: External stimuli response > temperature > cold response
